Receptor: epha3
Organism: Xenopus tropicalis

Ligands in cell-cell communication lists:
1. adam10: listed by ConnectomeDB2025; inferred from the human pair; PMID 16239146, 19823572
2. efna1: listed by ConnectomeDB2025; inferred from the human pair; PMID 22568954
3. efna2: listed by ConnectomeDB2025; inferred from the human pair; PMID 22568954, 9751130
4. efna3: listed by ConnectomeDB2025; inferred from the human pair; PMID 22568954, 24348920
5. efna4: listed by ConnectomeDB2025; inferred from the human pair; PMID 22568954, 8755474
6. efna5: listed by ConnectomeDB2025; inferred from the human pair; PMID 20697431, 22568954, 25993310, 9245480, 9751130
7. efnb2: listed by ConnectomeDB2025; inferred from the human pair; PMID 8559144